MapMan bin: Amino acid metabolism > serine group amino acid biosynthesis > non-photorespiratory serine
Species: Marchantia polymorpha
Database: MapMan bin assignment (MapMan store resource 538)
Identifier: 4.4.1
Parent bin: Amino acid metabolism > serine group amino acid biosynthesis
Child terms with annotated genes: Amino acid metabolism > serine group amino acid biosynthesis > non-photorespiratory serine > phosphoglycerate dehydrogenase (1); Amino acid metabolism > serine group amino acid biosynthesis > non-photorespiratory serine > phosphoserine aminotransferase (1); Amino acid metabolism > serine group amino acid biosynthesis > non-photorespiratory serine > phosphoserine phosphatase (1)

Amino acid metabolism > serine group amino acid biosynthesis > non-photorespiratory serine > phosphoglycerate dehydrogenase (1):
mapoly0030s0029

Amino acid metabolism > serine group amino acid biosynthesis > non-photorespiratory serine > phosphoserine aminotransferase (1):
mapoly0033s0118

Amino acid metabolism > serine group amino acid biosynthesis > non-photorespiratory serine > phosphoserine phosphatase (1):
- mapoly0023s0019
